One subsystem of AGORA2 Bacillus megaterium SF185, a genome-scale metabolic model of Bacillus megaterium SF185, version 2.01: 202 reactions and 237 genes (part 2 of 3).

- ATP [cytosol] + ethanesulfonate [extracellular space] + Water [cytosol] => ADP [cytosol] + ethanesulfonate [cytosol] + proton [cytosol] + hydrogenphosphate [cytosol]. ethanesulfonate transport via ABC system, encoded by Bacillus_megaterium_SF185__.RAST.CDS.5283 and Bacillus_megaterium_SF185__.RAST.CDS.5282 and Bacillus_megaterium_SF185__.RAST.CDS.5284. MetaNetX MNXR68817.
- Ethanol [extracellular space] + proton [extracellular space] <=> Ethanol [cytosol] + proton [cytosol]. ethanol reversible transport via proton symport, no gene assigned.
- ATP [cytosol] + Fe2+ [extracellular space] + Water [cytosol] => ADP [cytosol] + Fe2+ [cytosol] + proton [cytosol] + hydrogenphosphate [cytosol]. iron (II) transport via ABC system, encoded by Bacillus_megaterium_SF185__.RAST.CDS.4076 or Bacillus_megaterium_SF185__.RAST.CDS.4077 or Bacillus_megaterium_SF185__.RAST.CDS.857. MetaNetX MNXR2211.
- ATP [cytosol] + Fe3+ [extracellular space] + Water [cytosol] => ADP [cytosol] + Fe3+ [cytosol] + proton [cytosol] + hydrogenphosphate [cytosol]. iron (III) transport via ABC system (EC 3.6.3.30), no gene assigned. MetaNetX MNXR2227.
- ATP [cytosol] + Ferrichrome [extracellular space] + Water [cytosol] => ADP [cytosol] + Ferrichrome [cytosol] + proton [cytosol] + hydrogenphosphate [cytosol]. Ferrichrome transport via ABC module, encoded by ((Bacillus_megaterium_SF185__.RAST.CDS.3691 or Bacillus_megaterium_SF185__.RAST.CDS.3690) and unknown gene and Bacillus_megaterium_SF185__.RAST.CDS.3688) or unknown genes and Bacillus_megaterium_SF185__.RAST.CDS.1857) or (unknown gene and Bacillus_megaterium_SF185__.RAST.CDS.837) or Bacillus_megaterium_SF185__.RAST.CDS.835. MetaNetX MNXR2233.
- Formate [extracellular space] + proton [extracellular space] <=> Formate [cytosol] + proton [cytosol]. formate transport in via proton symport, encoded by Bacillus_megaterium_SF185__.RAST.CDS.2922 or Bacillus_megaterium_SF185__.RAST.CDS.1478. MetaNetX MNXR2278.
- D-Fructose [extracellular space] + Phosphoenolpyruvate [cytosol] => D-Fructose 1-phosphate [cytosol] + Pyruvate [cytosol]. D-fructose transport via PEP:Pyr PTS, encoded by unknown gene and (Bacillus_megaterium_SF185__.RAST.CDS.1920 or Bacillus_megaterium_SF185__.RAST.CDS.2561) and Bacillus_megaterium_SF185__.RAST.CDS.1628 and Bacillus_megaterium_SF185__.RAST.CDS.2561 and (Bacillus_megaterium_SF185__.RAST.CDS.1922 or Bacillus_megaterium_SF185__.RAST.CDS.2561). MetaNetX MNXR82881.
- D-Galactarate [extracellular space] + proton [extracellular space] <=> D-Galactarate [cytosol] + proton [cytosol]. galactarate transport in via proton symport, encoded by Bacillus_megaterium_SF185__.RAST.CDS.2297. MetaNetX MNXR2505.
- D-Galactonate [extracellular space] + proton [extracellular space] <=> D-Galactonate [cytosol] + proton [cytosol]. D-galactonate transport via proton symport, reversible, encoded by Bacillus_megaterium_SF185__.RAST.CDS.1318. MetaNetX MNXR2503.
- galactitol [extracellular space] + Phosphoenolpyruvate [cytosol] => Galactitol 1-phosphate [cytosol] + Pyruvate [cytosol]. Galactitol transport via PEP:Pyr PTS, encoded by unknown gene and Bacillus_megaterium_SF185__.RAST.CDS.3701 and Bacillus_megaterium_SF185__.RAST.CDS.1628 and (Bacillus_megaterium_SF185__.RAST.CDS.3700 or Bacillus_megaterium_SF185__.RAST.CDS.3699) and Bacillus_megaterium_SF185__.RAST.CDS.3698. MetaNetX MNXR2532.
- ATP [cytosol] + D-Galactose [extracellular space] + Water [cytosol] => ADP [cytosol] + D-Galactose [cytosol] + proton [cytosol] + hydrogenphosphate [cytosol]. D-galactose transport via ABC system (EC 3.6.3.17), no gene assigned. MetaNetX MNXR50923.
- D-Galactose [extracellular space] + 2 proton [extracellular space] <=> D-Galactose [cytosol] + 2 proton [cytosol]. D-Galactose Transport via Proton Symport, encoded by Bacillus_megaterium_SF185__.RAST.CDS.1239 or Bacillus_megaterium_SF185__.RAST.CDS.4067. MetaNetX MNXR100027.
- D-Glucosamine [extracellular space] + Phosphoenolpyruvate [cytosol] => D-Glucosamine 6-phosphate [cytosol] + Pyruvate [cytosol]. D-glucosamine transport via PEP:Pyr PTS, encoded by Bacillus_megaterium_SF185__.RAST.CDS.1628 and unknown gene. MetaNetX MNXR2545.
- ATP [cytosol] + gamma-butyrobetaine [extracellular space] + Water [cytosol] => ADP [cytosol] + gamma-butyrobetaine [cytosol] + proton [cytosol] + hydrogenphosphate [cytosol]. gbbtn[c] ABC transport, encoded by Bacillus_megaterium_SF185__.RAST.CDS.819 and (Bacillus_megaterium_SF185__.RAST.CDS.4461 or Bacillus_megaterium_SF185__.RAST.CDS.1874 or Bacillus_megaterium_SF185__.RAST.CDS.820) and Bacillus_megaterium_SF185__.RAST.CDS.821. MetaNetX MNXR93926.
- glycolaldehyde [extracellular space] <=> glycolaldehyde [cytosol]. Glycoaldehydye reversible transport, no gene assigned. MetaNetX MNXR2566.
- D-glucarate(2-) [extracellular space] + proton [extracellular space] <=> D-glucarate(2-) [cytosol] + proton [cytosol]. glucarate transport in via proton symport, encoded by Bacillus_megaterium_SF185__.RAST.CDS.2297. MetaNetX MNXR2676.
- ATP [cytosol] + D-glucose [extracellular space] + Water [cytosol] => ADP [cytosol] + D-glucose [cytosol] + proton [cytosol] + hydrogenphosphate [cytosol]. D-glucose transport via ABC system (EC 3.6.3.17), encoded by ((Bacillus_megaterium_SF185__.RAST.CDS.3234 or Bacillus_megaterium_SF185__.RAST.CDS.3275) and (Bacillus_megaterium_SF185__.RAST.CDS.3235 or Bacillus_megaterium_SF185__.RAST.CDS.3276) and (Bacillus_megaterium_SF185__.RAST.CDS.3236 or Bacillus_megaterium_SF185__.RAST.CDS.3274 or Bacillus_megaterium_SF185__.RAST.CDS.559)) or (Bacillus_megaterium_SF185__.RAST.CDS.510 or Bacillus_megaterium_SF185__.RAST.CDS.2847 or Bacillus_megaterium_SF185__.RAST.CDS.1774). MetaNetX MNXR93922.
- D-glucose [extracellular space] + Phosphoenolpyruvate [cytosol] => D-Glucose 6-phosphate [cytosol] + Pyruvate [cytosol]. D-glucose transport via PEP:Pyr PTS, encoded by ((Bacillus_megaterium_SF185__.RAST.CDS.4562 or Bacillus_megaterium_SF185__.RAST.CDS.1626) and Bacillus_megaterium_SF185__.RAST.CDS.1626 and Bacillus_megaterium_SF185__.RAST.CDS.1626) or (unknown gene and Bacillus_megaterium_SF185__.RAST.CDS.1626 and Bacillus_megaterium_SF185__.RAST.CDS.1628 and (Bacillus_megaterium_SF185__.RAST.CDS.1626 or Bacillus_megaterium_SF185__.RAST.CDS.4562) and Bacillus_megaterium_SF185__.RAST.CDS.1626) or (Bacillus_megaterium_SF185__.RAST.CDS.1219 and Bacillus_megaterium_SF185__.RAST.CDS.1219). MetaNetX MNXR93928.
- D-glucose [extracellular space] + proton [extracellular space] => D-glucose [cytosol] + proton [cytosol]. D-glucose transport in via proton symport, encoded by Bacillus_megaterium_SF185__.RAST.CDS.2828. MetaNetX MNXR93933.
- ATP [cytosol] + L-glutamine [extracellular space] + Water [cytosol] => ADP [cytosol] + L-glutamine [cytosol] + proton [cytosol] + hydrogenphosphate [cytosol]. L-glutamine transport via ABC system (EC 3.6.3.21), encoded by Bacillus_megaterium_SF185__.RAST.CDS.263 and unknown genes. MetaNetX MNXR2704.
- L-glutamine [extracellular space] + Sodium [extracellular space] => L-glutamine [cytosol] + Sodium [cytosol]. Transport of L-Glutamine  via Sodium Symport, Reversible, encoded by Bacillus_megaterium_SF185__.RAST.CDS.758 or Bacillus_megaterium_SF185__.RAST.CDS.4521. MetaNetX MNXR100261.
- L-glutamate [extracellular space] + proton [extracellular space] <=> L-glutamate [cytosol] + proton [cytosol]. L-glutamate transport via proton symport, reversible, encoded by Bacillus_megaterium_SF185__.RAST.CDS.394 or Bacillus_megaterium_SF185__.RAST.CDS.1405 or Bacillus_megaterium_SF185__.RAST.CDS.3809 or Bacillus_megaterium_SF185__.RAST.CDS.3088 or Bacillus_megaterium_SF185__.RAST.CDS.4590 or Bacillus_megaterium_SF185__.RAST.CDS.3922. MetaNetX MNXR31615.
- ATP [cytosol] + Glycyl-L-asparagine [extracellular space] + Water [cytosol] => ADP [cytosol] + Glycyl-L-asparagine [cytosol] + proton [cytosol] + hydrogenphosphate [cytosol]. Glycyl-L-asparagine transport via ABC system, encoded by (Bacillus_megaterium_SF185__.RAST.CDS.647 or Bacillus_megaterium_SF185__.RAST.CDS.2242 or Bacillus_megaterium_SF185__.RAST.CDS.648 or Bacillus_megaterium_SF185__.RAST.CDS.3918 or Bacillus_megaterium_SF185__.RAST.CDS.636 or Bacillus_megaterium_SF185__.RAST.CDS.1810) or (Bacillus_megaterium_SF185__.RAST.CDS.1805 or Bacillus_megaterium_SF185__.RAST.CDS.645 or Bacillus_megaterium_SF185__.RAST.CDS.639 or Bacillus_megaterium_SF185__.RAST.CDS.3916) or (Bacillus_megaterium_SF185__.RAST.CDS.646 or Bacillus_megaterium_SF185__.RAST.CDS.2241 or Bacillus_megaterium_SF185__.RAST.CDS.635 or Bacillus_megaterium_SF185__.RAST.CDS.3917 or Bacillus_megaterium_SF185__.RAST.CDS.1806) or (Bacillus_megaterium_SF185__.RAST.CDS.457 or Bacillus_megaterium_SF185__.RAST.CDS.643 or Bacillus_megaterium_SF185__.RAST.CDS.3914 or Bacillus_megaterium_SF185__.RAST.CDS.2238 or Bacillus_megaterium_SF185__.RAST.CDS.4371 or Bacillus_megaterium_SF185__.RAST.CDS.1807 or Bacillus_megaterium_SF185__.RAST.CDS.3315 or Bacillus_megaterium_SF185__.RAST.CDS.637). MetaNetX MNXR66738.
- ATP [cytosol] + Glycyl-L-aspartate [extracellular space] + Water [cytosol] => ADP [cytosol] + Glycyl-L-aspartate [cytosol] + proton [cytosol] + hydrogenphosphate [cytosol]. Glycyl-L-aspartate transport via ABC system, encoded by (Bacillus_megaterium_SF185__.RAST.CDS.636 or Bacillus_megaterium_SF185__.RAST.CDS.1810 or Bacillus_megaterium_SF185__.RAST.CDS.3918 or Bacillus_megaterium_SF185__.RAST.CDS.647 or Bacillus_megaterium_SF185__.RAST.CDS.2242 or Bacillus_megaterium_SF185__.RAST.CDS.648) or (Bacillus_megaterium_SF185__.RAST.CDS.645 or Bacillus_megaterium_SF185__.RAST.CDS.1805 or Bacillus_megaterium_SF185__.RAST.CDS.639 or Bacillus_megaterium_SF185__.RAST.CDS.3916) or (Bacillus_megaterium_SF185__.RAST.CDS.646 or Bacillus_megaterium_SF185__.RAST.CDS.3917 or Bacillus_megaterium_SF185__.RAST.CDS.2241 or Bacillus_megaterium_SF185__.RAST.CDS.635 or Bacillus_megaterium_SF185__.RAST.CDS.1806) or (Bacillus_megaterium_SF185__.RAST.CDS.643 or Bacillus_megaterium_SF185__.RAST.CDS.2238 or Bacillus_megaterium_SF185__.RAST.CDS.3914 or Bacillus_megaterium_SF185__.RAST.CDS.457 or Bacillus_megaterium_SF185__.RAST.CDS.3315 or Bacillus_megaterium_SF185__.RAST.CDS.637 or Bacillus_megaterium_SF185__.RAST.CDS.1807 or Bacillus_megaterium_SF185__.RAST.CDS.4371). MetaNetX MNXR66732.
- ATP [cytosol] + glycine betaine [extracellular space] + Water [cytosol] => ADP [cytosol] + glycine betaine [cytosol] + proton [cytosol] + hydrogenphosphate [cytosol]. Glycine betaine transport via ABC system, encoded by ((Bacillus_megaterium_SF185__.RAST.CDS.4461 or Bacillus_megaterium_SF185__.RAST.CDS.820 or Bacillus_megaterium_SF185__.RAST.CDS.1874) and Bacillus_megaterium_SF185__.RAST.CDS.819 and Bacillus_megaterium_SF185__.RAST.CDS.821) or Bacillus_megaterium_SF185__.RAST.CDS.4460 or (Bacillus_megaterium_SF185__.RAST.CDS.1874 or Bacillus_megaterium_SF185__.RAST.CDS.820 or Bacillus_megaterium_SF185__.RAST.CDS.4461). MetaNetX MNXR2744.
- glycine betaine [extracellular space] + proton [extracellular space] <=> glycine betaine [cytosol] + proton [cytosol]. Glycine betaine transport via proton symport, reversible, encoded by Bacillus_megaterium_SF185__.RAST.CDS.1678 or Bacillus_megaterium_SF185__.RAST.CDS.1679. MetaNetX MNXR2745.
- ATP [cytosol] + Glycerol 3-phosphate [extracellular space] + Water [cytosol] => ADP [cytosol] + Glycerol 3-phosphate [cytosol] + proton [cytosol] + hydrogenphosphate [cytosol]. sn-Glycerol 3-phosphate transport via ABC system (EC 3.6.3.20), encoded by Bacillus_megaterium_SF185__.RAST.CDS.407 or Bacillus_megaterium_SF185__.RAST.CDS.406 or Bacillus_megaterium_SF185__.RAST.CDS.405. MetaNetX MNXR2750.
- ATP [cytosol] + Gly-Cys [extracellular space] + Water [cytosol] => ADP [cytosol] + Gly-Cys [cytosol] + proton [cytosol] + hydrogenphosphate [cytosol]. Gly-Cys ABC transporter, encoded by (Bacillus_megaterium_SF185__.RAST.CDS.648 or Bacillus_megaterium_SF185__.RAST.CDS.647 or Bacillus_megaterium_SF185__.RAST.CDS.2242 or Bacillus_megaterium_SF185__.RAST.CDS.1810 or Bacillus_megaterium_SF185__.RAST.CDS.636 or Bacillus_megaterium_SF185__.RAST.CDS.3918) or (Bacillus_megaterium_SF185__.RAST.CDS.3916 or Bacillus_megaterium_SF185__.RAST.CDS.639 or Bacillus_megaterium_SF185__.RAST.CDS.1805 or Bacillus_megaterium_SF185__.RAST.CDS.645) or (Bacillus_megaterium_SF185__.RAST.CDS.646 or Bacillus_megaterium_SF185__.RAST.CDS.3917 or Bacillus_megaterium_SF185__.RAST.CDS.635 or Bacillus_megaterium_SF185__.RAST.CDS.2241 or Bacillus_megaterium_SF185__.RAST.CDS.1806) or (Bacillus_megaterium_SF185__.RAST.CDS.457 or Bacillus_megaterium_SF185__.RAST.CDS.643 or Bacillus_megaterium_SF185__.RAST.CDS.2238 or Bacillus_megaterium_SF185__.RAST.CDS.3914 or Bacillus_megaterium_SF185__.RAST.CDS.1807 or Bacillus_megaterium_SF185__.RAST.CDS.4371 or Bacillus_megaterium_SF185__.RAST.CDS.3315 or Bacillus_megaterium_SF185__.RAST.CDS.637). MetaNetX MNXR29608.
- Glycerol [cytosol] <=> Glycerol [extracellular space]. Glycerol Transport via Channel, encoded by Bacillus_megaterium_SF185__.RAST.CDS.480. MetaNetX MNXR100343.
- ATP [cytosol] + Glycyl-L-glutamine [extracellular space] + Water [cytosol] => ADP [cytosol] + Glycyl-L-glutamine [cytosol] + proton [cytosol] + hydrogenphosphate [cytosol]. Glycyl-L-glutamine transport via ABC system, encoded by (Bacillus_megaterium_SF185__.RAST.CDS.2242 or Bacillus_megaterium_SF185__.RAST.CDS.647 or Bacillus_megaterium_SF185__.RAST.CDS.648 or Bacillus_megaterium_SF185__.RAST.CDS.1810 or Bacillus_megaterium_SF185__.RAST.CDS.636 or Bacillus_megaterium_SF185__.RAST.CDS.3918) or (Bacillus_megaterium_SF185__.RAST.CDS.645 or Bacillus_megaterium_SF185__.RAST.CDS.1805 or Bacillus_megaterium_SF185__.RAST.CDS.3916 or Bacillus_megaterium_SF185__.RAST.CDS.639) or (Bacillus_megaterium_SF185__.RAST.CDS.1806 or Bacillus_megaterium_SF185__.RAST.CDS.646 or Bacillus_megaterium_SF185__.RAST.CDS.2241 or Bacillus_megaterium_SF185__.RAST.CDS.635 or Bacillus_megaterium_SF185__.RAST.CDS.3917) or (Bacillus_megaterium_SF185__.RAST.CDS.1807 or Bacillus_megaterium_SF185__.RAST.CDS.4371 or Bacillus_megaterium_SF185__.RAST.CDS.637 or Bacillus_megaterium_SF185__.RAST.CDS.3315 or Bacillus_megaterium_SF185__.RAST.CDS.457 or Bacillus_megaterium_SF185__.RAST.CDS.2238 or Bacillus_megaterium_SF185__.RAST.CDS.3914 or Bacillus_megaterium_SF185__.RAST.CDS.643). MetaNetX MNXR66739.
- ATP [cytosol] + Glycyl-L-glutamate [extracellular space] + Water [cytosol] => ADP [cytosol] + Glycyl-L-glutamate [cytosol] + proton [cytosol] + hydrogenphosphate [cytosol]. Glycyl-L-glutamate transport via ABC system, encoded by (Bacillus_megaterium_SF185__.RAST.CDS.648 or Bacillus_megaterium_SF185__.RAST.CDS.2242 or Bacillus_megaterium_SF185__.RAST.CDS.647 or Bacillus_megaterium_SF185__.RAST.CDS.3918 or Bacillus_megaterium_SF185__.RAST.CDS.636 or Bacillus_megaterium_SF185__.RAST.CDS.1810) or (Bacillus_megaterium_SF185__.RAST.CDS.1805 or Bacillus_megaterium_SF185__.RAST.CDS.645 or Bacillus_megaterium_SF185__.RAST.CDS.3916 or Bacillus_megaterium_SF185__.RAST.CDS.639) or (Bacillus_megaterium_SF185__.RAST.CDS.2241 or Bacillus_megaterium_SF185__.RAST.CDS.635 or Bacillus_megaterium_SF185__.RAST.CDS.3917 or Bacillus_megaterium_SF185__.RAST.CDS.646 or Bacillus_megaterium_SF185__.RAST.CDS.1806) or (Bacillus_megaterium_SF185__.RAST.CDS.3315 or Bacillus_megaterium_SF185__.RAST.CDS.637 or Bacillus_megaterium_SF185__.RAST.CDS.4371 or Bacillus_megaterium_SF185__.RAST.CDS.1807 or Bacillus_megaterium_SF185__.RAST.CDS.643 or Bacillus_megaterium_SF185__.RAST.CDS.3914 or Bacillus_megaterium_SF185__.RAST.CDS.2238 or Bacillus_megaterium_SF185__.RAST.CDS.457). MetaNetX MNXR66729.
- Glycylleucine [extracellular space] + proton [extracellular space] => Glycylleucine [cytosol] + proton [cytosol]. Transport of Glycylleucine by the Apical Pept1 Amino Acid Transporters, encoded by (Bacillus_megaterium_SF185__.RAST.CDS.2242 or Bacillus_megaterium_SF185__.RAST.CDS.647 or Bacillus_megaterium_SF185__.RAST.CDS.648 or Bacillus_megaterium_SF185__.RAST.CDS.636 or Bacillus_megaterium_SF185__.RAST.CDS.1810 or Bacillus_megaterium_SF185__.RAST.CDS.3918) or (Bacillus_megaterium_SF185__.RAST.CDS.1805 or Bacillus_megaterium_SF185__.RAST.CDS.645 or Bacillus_megaterium_SF185__.RAST.CDS.639 or Bacillus_megaterium_SF185__.RAST.CDS.3916) or (Bacillus_megaterium_SF185__.RAST.CDS.646 or Bacillus_megaterium_SF185__.RAST.CDS.2241 or Bacillus_megaterium_SF185__.RAST.CDS.635 or Bacillus_megaterium_SF185__.RAST.CDS.3917 or Bacillus_megaterium_SF185__.RAST.CDS.1806) or (Bacillus_megaterium_SF185__.RAST.CDS.457 or Bacillus_megaterium_SF185__.RAST.CDS.643 or Bacillus_megaterium_SF185__.RAST.CDS.2238 or Bacillus_megaterium_SF185__.RAST.CDS.3914 or Bacillus_megaterium_SF185__.RAST.CDS.1807 or Bacillus_megaterium_SF185__.RAST.CDS.4371 or Bacillus_megaterium_SF185__.RAST.CDS.3315 or Bacillus_megaterium_SF185__.RAST.CDS.637). MetaNetX MNXR100350.
- ATP [cytosol] + Glycyl-L-methionine [extracellular space] + Water [cytosol] => ADP [cytosol] + Glycyl-L-methionine [cytosol] + proton [cytosol] + hydrogenphosphate [cytosol]. Glycyl-L-methionine transport via ABC system, encoded by (Bacillus_megaterium_SF185__.RAST.CDS.3918 or Bacillus_megaterium_SF185__.RAST.CDS.1810 or Bacillus_megaterium_SF185__.RAST.CDS.636 or Bacillus_megaterium_SF185__.RAST.CDS.647 or Bacillus_megaterium_SF185__.RAST.CDS.2242 or Bacillus_megaterium_SF185__.RAST.CDS.648) or (Bacillus_megaterium_SF185__.RAST.CDS.1805 or Bacillus_megaterium_SF185__.RAST.CDS.645 or Bacillus_megaterium_SF185__.RAST.CDS.3916 or Bacillus_megaterium_SF185__.RAST.CDS.639) or (Bacillus_megaterium_SF185__.RAST.CDS.1806 or Bacillus_megaterium_SF185__.RAST.CDS.3917 or Bacillus_megaterium_SF185__.RAST.CDS.2241 or Bacillus_megaterium_SF185__.RAST.CDS.635 or Bacillus_megaterium_SF185__.RAST.CDS.646) or (Bacillus_megaterium_SF185__.RAST.CDS.1807 or Bacillus_megaterium_SF185__.RAST.CDS.4371 or Bacillus_megaterium_SF185__.RAST.CDS.637 or Bacillus_megaterium_SF185__.RAST.CDS.3315 or Bacillus_megaterium_SF185__.RAST.CDS.457 or Bacillus_megaterium_SF185__.RAST.CDS.2238 or Bacillus_megaterium_SF185__.RAST.CDS.3914 or Bacillus_megaterium_SF185__.RAST.CDS.643). MetaNetX MNXR66730.
- ATP [cytosol] + Glycylphenylalanine [extracellular space] + Water [cytosol] => ADP [cytosol] + Glycylphenylalanine [cytosol] + proton [cytosol] + hydrogenphosphate [cytosol]. Glycyl-L-phenylalanine transport via ABC system, encoded by (Bacillus_megaterium_SF185__.RAST.CDS.648 or Bacillus_megaterium_SF185__.RAST.CDS.2242 or Bacillus_megaterium_SF185__.RAST.CDS.647 or Bacillus_megaterium_SF185__.RAST.CDS.3918 or Bacillus_megaterium_SF185__.RAST.CDS.636 or Bacillus_megaterium_SF185__.RAST.CDS.1810) or (Bacillus_megaterium_SF185__.RAST.CDS.3916 or Bacillus_megaterium_SF185__.RAST.CDS.639 or Bacillus_megaterium_SF185__.RAST.CDS.645 or Bacillus_megaterium_SF185__.RAST.CDS.1805) or (Bacillus_megaterium_SF185__.RAST.CDS.646 or Bacillus_megaterium_SF185__.RAST.CDS.635 or Bacillus_megaterium_SF185__.RAST.CDS.2241 or Bacillus_megaterium_SF185__.RAST.CDS.3917 or Bacillus_megaterium_SF185__.RAST.CDS.1806) or (Bacillus_megaterium_SF185__.RAST.CDS.3315 or Bacillus_megaterium_SF185__.RAST.CDS.637 or Bacillus_megaterium_SF185__.RAST.CDS.4371 or Bacillus_megaterium_SF185__.RAST.CDS.1807 or Bacillus_megaterium_SF185__.RAST.CDS.643 or Bacillus_megaterium_SF185__.RAST.CDS.3914 or Bacillus_megaterium_SF185__.RAST.CDS.2238 or Bacillus_megaterium_SF185__.RAST.CDS.457). MetaNetX MNXR29610.
- ATP [cytosol] + Glycylproline [extracellular space] + Water [cytosol] => ADP [cytosol] + Glycylproline [cytosol] + proton [cytosol] + hydrogenphosphate [cytosol]. Glycyl-L-proline transport via ABC system, encoded by (Bacillus_megaterium_SF185__.RAST.CDS.3918 or Bacillus_megaterium_SF185__.RAST.CDS.1810 or Bacillus_megaterium_SF185__.RAST.CDS.636 or Bacillus_megaterium_SF185__.RAST.CDS.648 or Bacillus_megaterium_SF185__.RAST.CDS.2242 or Bacillus_megaterium_SF185__.RAST.CDS.647) or (Bacillus_megaterium_SF185__.RAST.CDS.3916 or Bacillus_megaterium_SF185__.RAST.CDS.639 or Bacillus_megaterium_SF185__.RAST.CDS.1805 or Bacillus_megaterium_SF185__.RAST.CDS.645) or (Bacillus_megaterium_SF185__.RAST.CDS.1806 or Bacillus_megaterium_SF185__.RAST.CDS.646 or Bacillus_megaterium_SF185__.RAST.CDS.635 or Bacillus_megaterium_SF185__.RAST.CDS.2241 or Bacillus_megaterium_SF185__.RAST.CDS.3917) or (Bacillus_megaterium_SF185__.RAST.CDS.643 or Bacillus_megaterium_SF185__.RAST.CDS.2238 or Bacillus_megaterium_SF185__.RAST.CDS.3914 or Bacillus_megaterium_SF185__.RAST.CDS.457 or Bacillus_megaterium_SF185__.RAST.CDS.637 or Bacillus_megaterium_SF185__.RAST.CDS.3315 or Bacillus_megaterium_SF185__.RAST.CDS.1807 or Bacillus_megaterium_SF185__.RAST.CDS.4371). MetaNetX MNXR27780.
- ATP [cytosol] + Glycyl-L-tyrosine [extracellular space] + Water [cytosol] => ADP [cytosol] + Glycyl-L-tyrosine [cytosol] + proton [cytosol] + hydrogenphosphate [cytosol]. Glycyl-L-tyrosine transport via ABC system, encoded by (Bacillus_megaterium_SF185__.RAST.CDS.3918 or Bacillus_megaterium_SF185__.RAST.CDS.1810 or Bacillus_megaterium_SF185__.RAST.CDS.636 or Bacillus_megaterium_SF185__.RAST.CDS.648 or Bacillus_megaterium_SF185__.RAST.CDS.2242 or Bacillus_megaterium_SF185__.RAST.CDS.647) or (Bacillus_megaterium_SF185__.RAST.CDS.645 or Bacillus_megaterium_SF185__.RAST.CDS.1805 or Bacillus_megaterium_SF185__.RAST.CDS.3916 or Bacillus_megaterium_SF185__.RAST.CDS.639) or (Bacillus_megaterium_SF185__.RAST.CDS.3917 or Bacillus_megaterium_SF185__.RAST.CDS.635 or Bacillus_megaterium_SF185__.RAST.CDS.2241 or Bacillus_megaterium_SF185__.RAST.CDS.646 or Bacillus_megaterium_SF185__.RAST.CDS.1806) or (Bacillus_megaterium_SF185__.RAST.CDS.643 or Bacillus_megaterium_SF185__.RAST.CDS.3914 or Bacillus_megaterium_SF185__.RAST.CDS.2238 or Bacillus_megaterium_SF185__.RAST.CDS.457 or Bacillus_megaterium_SF185__.RAST.CDS.3315 or Bacillus_megaterium_SF185__.RAST.CDS.637 or Bacillus_megaterium_SF185__.RAST.CDS.4371 or Bacillus_megaterium_SF185__.RAST.CDS.1807). MetaNetX MNXR29611.
- Glycine [extracellular space] + proton [extracellular space] <=> Glycine [cytosol] + proton [cytosol]. Glycine Reversible Transport via Proton Symport, encoded by Bacillus_megaterium_SF185__.RAST.CDS.343. MetaNetX MNXR100368.
- Water [extracellular space] <=> Water [cytosol]. H2O Transport via Diffusion, no gene assigned. MetaNetX MNXR98641.
- ATP [cytosol] + Water [cytosol] + Protoheme [extracellular space] => ADP [cytosol] + proton [cytosol] + Protoheme [cytosol] + hydrogenphosphate [cytosol]. Heme transport via ABC system (EC 3.6.3.41), encoded by Bacillus_megaterium_SF185__.RAST.CDS.835 and unknown gene and Bacillus_megaterium_SF185__.RAST.CDS.837. MetaNetX MNXR76153.
- ATP [cytosol] + Water [cytosol] + hexanesulfonate [extracellular space] => ADP [cytosol] + proton [cytosol] + hexanesulfonate [cytosol] + hydrogenphosphate [cytosol]. hexanesulfonate transport via ABC system, encoded by Bacillus_megaterium_SF185__.RAST.CDS.5284 and Bacillus_megaterium_SF185__.RAST.CDS.5282 and Bacillus_megaterium_SF185__.RAST.CDS.5283. MetaNetX MNXR79916.
- ATP [cytosol] + Water [cytosol] + Hg2+ [cytosol] => ADP [cytosol] + proton [cytosol] + Hg2+ [extracellular space] + hydrogenphosphate [cytosol]. Mercury (Hg+2) ABC transporter, encoded by Bacillus_megaterium_SF185__.RAST.CDS.2318 or Bacillus_megaterium_SF185__.RAST.CDS.324 or Bacillus_megaterium_SF185__.RAST.CDS.3631. MetaNetX MNXR2956.
- Hypoxanthine [extracellular space] => Hypoxanthine [cytosol]. Hypoxanthine transport irreversible, encoded by Bacillus_megaterium_SF185__.RAST.CDS.2280 or Bacillus_megaterium_SF185__.RAST.CDS.1532 or Bacillus_megaterium_SF185__.RAST.CDS.2281 or Bacillus_megaterium_SF185__.RAST.CDS.908.
- ATP [cytosol] + Water [cytosol] + L-isoleucine [extracellular space] => ADP [cytosol] + proton [cytosol] + L-isoleucine [cytosol] + hydrogenphosphate [cytosol]. L-isoleucine transport via ABC system, encoded by Bacillus_megaterium_SF185__.RAST.CDS.3389 or (Bacillus_megaterium_SF185__.RAST.CDS.3394 or Bacillus_megaterium_SF185__.RAST.CDS.3393) or Bacillus_megaterium_SF185__.RAST.CDS.3391 or Bacillus_megaterium_SF185__.RAST.CDS.3390 or Bacillus_megaterium_SF185__.RAST.CDS.3392. MetaNetX MNXR3094.
- proton [extracellular space] + L-isoleucine [extracellular space] <=> proton [cytosol] + L-isoleucine [cytosol]. L-isoleucine reversible transport via proton symport, encoded by Bacillus_megaterium_SF185__.RAST.CDS.2227 or Bacillus_megaterium_SF185__.RAST.CDS.3089. MetaNetX MNXR3095.
- proton [extracellular space] + myo-inositol [extracellular space] <=> proton [cytosol] + myo-inositol [cytosol]. Transport of Inositol via Proton Symport (EC 2.6.1.42), encoded by Bacillus_megaterium_SF185__.RAST.CDS.3997. MetaNetX MNXR3112.
- proton [extracellular space] + Inosine [extracellular space] <=> proton [cytosol] + Inosine [cytosol]. Inosine Transport in via Proton Symport, Reversible, encoded by Bacillus_megaterium_SF185__.RAST.CDS.3257 or Bacillus_megaterium_SF185__.RAST.CDS.781 or Bacillus_megaterium_SF185__.RAST.CDS.4094. MetaNetX MNXR100850.
- ATP [cytosol] + Water [cytosol] + Chicory inulin [extracellular space] => ADP [cytosol] + proton [cytosol] + Chicory inulin [cytosol] + hydrogenphosphate [cytosol]. Inulin import through ABC transport system, no gene assigned.
- ATP [cytosol] + Water [cytosol] + Isethionic acid [extracellular space] => ADP [cytosol] + proton [cytosol] + Isethionic acid [cytosol] + hydrogenphosphate [cytosol]. isethionate transport via ABC system, encoded by Bacillus_megaterium_SF185__.RAST.CDS.5282 and Bacillus_megaterium_SF185__.RAST.CDS.5283 and Bacillus_megaterium_SF185__.RAST.CDS.5284. MetaNetX MNXR3136.
- ATP [cytosol] + Water [cytosol] + Lactose [extracellular space] => ADP [cytosol] + proton [cytosol] + Lactose [cytosol] + hydrogenphosphate [cytosol]. lactose transport via ABC system (import), no gene assigned. MetaNetX MNXR3207.
- L-cysteate(1-) [extracellular space] + ATP [cytosol] + Water [cytosol] => L-cysteate(1-) [cytosol] + ADP [cytosol] + proton [cytosol] + hydrogenphosphate [cytosol]. L-cysteate transport via ABC system, encoded by Bacillus_megaterium_SF185__.RAST.CDS.5282 and Bacillus_megaterium_SF185__.RAST.CDS.5283 and Bacillus_megaterium_SF185__.RAST.CDS.5284. MetaNetX MNXR27800.
- ATP [cytosol] + Water [cytosol] + L-leucine [extracellular space] => ADP [cytosol] + proton [cytosol] + L-leucine [cytosol] + hydrogenphosphate [cytosol]. L-leucine transport via ABC system, encoded by Bacillus_megaterium_SF185__.RAST.CDS.3389 or (Bacillus_megaterium_SF185__.RAST.CDS.3393 or Bacillus_megaterium_SF185__.RAST.CDS.3394) or Bacillus_megaterium_SF185__.RAST.CDS.3391 or Bacillus_megaterium_SF185__.RAST.CDS.3390 or Bacillus_megaterium_SF185__.RAST.CDS.3392. MetaNetX MNXR3222.
- proton [extracellular space] + L-leucine [extracellular space] <=> proton [cytosol] + L-leucine [cytosol]. L-leucine reversible transport via proton symport, encoded by Bacillus_megaterium_SF185__.RAST.CDS.2227 or Bacillus_megaterium_SF185__.RAST.CDS.3089. MetaNetX MNXR3223.
- proton [extracellular space] + L-lactate [extracellular space] <=> proton [cytosol] + L-lactate [cytosol]. L-Lactate Reversible Transport via Proton Symport, encoded by Bacillus_megaterium_SF185__.RAST.CDS.3345 or Bacillus_megaterium_SF185__.RAST.CDS.470. MetaNetX MNXR101277.
- L-malate [extracellular space] + Sodium [extracellular space] <=> L-malate [cytosol] + Sodium [cytosol]. na1[c]/malate symporter, encoded by Bacillus_megaterium_SF185__.RAST.CDS.1246. MetaNetX MNXR27594.
- proton [extracellular space] + L-malate [extracellular space] <=> proton [cytosol] + L-malate [cytosol]. L-malate reversible transport via proton symport, encoded by Bacillus_megaterium_SF185__.RAST.CDS.4474 or Bacillus_megaterium_SF185__.RAST.CDS.1246. MetaNetX MNXR3409.

Subsystem: Transport, extracellular